L-homocysteine biosynthesis in Hypericibacter adhaerens

Class: Amino-acid biosynthesis. Proteins placed by automatic annotation (unreviewed entries).

Sub-pathway: L-homocysteine from S-adenosyl-L-homocysteine
Step 1 of 1: adenosylhomocysteinase (EC 3.13.2.1). Genes: ahcY (FRZ61_01700, A0A5J6MSF6)
  S-adenosyl-L-homocysteine + H2O = L-homocysteine + adenosine [RHEA:21708]
